Organism: Spirodela polyrhiza
Source: MapMan bin assignment (PLAZA 5.0)

Cleavage factor (1):
Spipo3G0020800

Polynucleotide kinase (1):
Spipo28G0013200

Processing factor (1):
Spipo29G0004000

MapMan bin: Protein biosynthesis > ribosome biogenesis > rRNA biosynthesis > ITS2 rRNA removal
Identifier: 17.1.1.9
Parent bin: Protein biosynthesis > ribosome biogenesis > rRNA biosynthesis
Child terms with annotated genes: Protein biosynthesis > ribosome biogenesis > rRNA biosynthesis > ITS2 rRNA removal > pre-rRNA cleavage factor (LAS1) (1); Protein biosynthesis > ribosome biogenesis > rRNA biosynthesis > ITS2 rRNA removal > polynucleotide kinase (GRC3) (1); Protein biosynthesis > ribosome biogenesis > rRNA biosynthesis > ITS2 rRNA removal > rRNA processing factor (APUM24) (1)
